Organism: Physcomitrium patens
Source: MapMan bin assignment (MapMan store resource 542)

Component (1):
pp3c27_3320v3.1

Component (1):
pp3c14_19420v3.1

MapMan bin: RNA processing > RNA modification > tRNA maturation > tRNA thiolation CTU1-URM1 pathway > CTU1-CTU2 tRNA thiouridylase complex
Identifier: 16.2.4.13.4
Parent bin: RNA processing > RNA modification > tRNA maturation > tRNA thiolation CTU1-URM1 pathway
Child terms with annotated genes: RNA processing > RNA modification > tRNA maturation > tRNA thiolation CTU1-URM1 pathway > CTU1-CTU2 tRNA thiouridylase complex > component CTU1 (1); RNA processing > RNA modification > tRNA maturation > tRNA thiolation CTU1-URM1 pathway > CTU1-CTU2 tRNA thiouridylase complex > component CTU2 (1)
